# Protein modification > glycosylation > N-linked glycosylation > complex N-glycan maturation > class-I alpha-mannosidase I

Organism: Populus trichocarpa
Source: MapMan bin assignment (PLAZA 5.0)

Genes assigned to this bin (2):
- LOC7490491 (mannosyl-oligosaccharide 1,2-alpha-mannosidase MNS1)
- LOC7497790 (mannosyl-oligosaccharide 1,2-alpha-mannosidase MNS1)

Identifier: 18.1.1.6.3
Parent bin: Protein modification > glycosylation > N-linked glycosylation > complex N-glycan maturation
